Organism: Marinagarivorans cellulosilyticus GE09, genome GCF_021655555.1 (Gammaproteobacteria); 8 of 9 orthologous groups of one pathway present.

- UbiC, Chorismate lyase (COG3161; EC 4.1.3.40): MARGE09_RS05765 (WP_236986397.1, 177 aa)
- UbiA, 4-hydroxybenzoate polyprenyltransferase (COG0382; EC 2.5.1.39): MARGE09_RS12370 (WP_255711988.1, 299 aa)
- UbiD, 3-polyprenyl-4-hydroxybenzoate decarboxylase catalytic subunit (COG0043; EC 4.1.1.98): MARGE09_RS13920 (WP_236982824.1, 488 aa)
- UbiX, 3-polyprenyl-4-hydroxybenzoate decarboxylase partner subunit (COG0163; EC 2.5.1.129): MARGE09_RS08955 (WP_236986991.1, 205 aa)
- UbiH, 2-polyprenyl-6-methoxyphenol hydroxylase (COG0654; EC 1.14.13.240): MARGE09_RS02695 (WP_236985818.1, 516 aa), MARGE09_RS11065 (WP_236981906.1, 416 aa), MARGE09_RS11070 (WP_236981908.1, 402 aa)
- AarF, Probable protein kinase of UbiI (COG0661): MARGE09_RS03800 (WP_236987441.1, 540 aa)
- UbiG, 2-polyprenyl-6-hydroxyphenol methylase (COG2227; EC 2.1.1.222): MARGE09_RS16345 (WP_236983678.1, 260 aa), MARGE09_RS17455 (WP_236984132.1, 242 aa), MARGE09_RS20750 (WP_236985080.1, 215 aa)
- COQ7, Demethoxyubiquinone hydroxylase (COG2941; EC 1.14.99.60): MARGE09_RS13990 (WP_236982855.1, 222 aa)
Not found in this genome: COQ4 (COG5031)

Pathway or system: Ubiquinone biosynthesis.
